Organism: Nocardioides marinisabuli. Proteins placed by automatic annotation (unreviewed entries).

Sub-pathway: 2-oxobutanoate from L-threonine
Step 1 of 1: threonine ammonia-lyase (EC 4.3.1.19). Genes: ilvA (BKA08_001481, A0A7Y9F0F1)
  L-threonine = 2-oxobutanoate + NH4(+) [RHEA:22108]

Sub-pathway: 2-oxobutanoate from pyruvate
Step 1 of 3: (R)-citramalate synthase (EC 2.3.3.21). Genes: BKA08_002504 (A0A7Y9JRH9)
  pyruvate + acetyl-CoA + H2O = (3R)-citramalate + CoA + H(+) [RHEA:19045]

Sub-pathway: L-isoleucine from 2-oxobutanoate
Step 1 of 4: acetolactate synthase (EC 2.2.1.6). Genes: BKA08_002478 (A0A7Y9JR84), BKA08_002477 (A0A7Y9JSX9)
  2 pyruvate + H(+) = (2S)-2-acetolactate + CO2 [RHEA:25249]
Step 2 of 4: ketol-acid reductoisomerase (NADP(+)) (EC 1.1.1.86); ketol-acid reductoisomerase [NAD(P)(+)] (EC 1.1.1.383). Genes: ilvC (BKA08_002479, A0A7Y9F2M5)
  (2R)-2,3-dihydroxy-3-methylbutanoate + NADP(+) = (2S)-2-acetolactate + NADPH + H(+) [RHEA:22068]
  (2R,3R)-2,3-dihydroxy-3-methylpentanoate + NADP(+) = (S)-2-ethyl-2-hydroxy-3-oxobutanoate + NADPH + H(+) [RHEA:13493]
Step 3 of 4: dihydroxy-acid dehydratase (EC 4.2.1.9). Genes: ilvD (BKA08_002470, A0A7Y9F270)
  (2R)-2,3-dihydroxy-3-methylbutanoate = 3-methyl-2-oxobutanoate + H2O [RHEA:24809]
  (2R,3R)-2,3-dihydroxy-3-methylpentanoate = (S)-3-methyl-2-oxopentanoate + H2O [RHEA:27694]
Step 4 of 4: branched-chain-amino-acid transaminase (EC 2.6.1.42). Genes: BKA08_002498 (A0A7Y9F264)
  L-valine + 2-oxoglutarate = 3-methyl-2-oxobutanoate + L-glutamate [RHEA:24813]
  L-isoleucine + 2-oxoglutarate = (S)-3-methyl-2-oxopentanoate + L-glutamate [RHEA:24801]
  L-leucine + 2-oxoglutarate = 4-methyl-2-oxopentanoate + L-glutamate [RHEA:18321]

Pathway: L-isoleucine biosynthesis (amino-acid biosynthesis) in Nocardioides marinisabuli.
